Organism: Ananas comosus
Source: MapMan bin assignment (PLAZA 5.0)

Genes assigned to this bin (1):
- LOC109727639 (putative septum site-determining protein minD homolog, chloroplastic)

MapMan bin: Cell cycle organisation > organelle division > plastid division > FtsZ ring placement > assembly factor (MinD)
Identifier: 13.6.1.2.1
Parent bin: Cell cycle organisation > organelle division > plastid division > FtsZ ring placement
